Protein neddylation in Smittium simulii

Class: Protein modification. Proteins placed by automatic annotation (unreviewed entries).

Other members. Genes: BB561_005762 (A0A2T9Y8F8), BB561_003932 (A0A2T9YIW8)
